Phototransduction - Apteryx mantelli mantelli (North Island brown kiwi)
KEGG pathway aam04744
Organism: Apteryx mantelli mantelli (North Island brown kiwi) (Eukaryotes > Animals > Birds > Palaeognathae)
Genes are placed on KEGG's reference pathway by orthology. The organism may not use every step.
Class: Organismal Systems > Sensory system

Phototransduction is a biochemical process by which the photoreceptor cells generate electrical signals in response to captured photons. The vertebrate cascade starts with the absorption of photons by the photoreceptive pigments, the rhodopsins, which consist of a membrane embedded chromophore, 11-cis-retinal, and a G-protein-coupled receptor, opsin. The photon isomerizes 11-cis-retinal to all-trans-retinal which induces a structural change that activates the opsin. This triggers hydrolysis of cGMP by activating a transducinphosphodiesterase 6 (PDE6) cascade, which results in closure of the cGMP-gated cation channels (CNG) in the plasma membrane and membrane hyperpolarization. The hyperpolarization of the membrane potential of the photoreceptor cell modulates the release of neurotransmitters to downstream cells. Recovery from light involves the deactivation of the light- activated intermediates: photolyzed rhodopsin is phosphorylated by rhodopsin kinase (RK) and subsequently capped off by arrestin; GTP-binding transducin alpha subunit deactivates through a process that is stimulated by RGS9.

Interactions and regulation (reference wiring, genes placed by orthology):
* Key: -> activation, -| inhibition, => induced expression, =| repressed expression, --- binding, -+- dissociation, ..> indirect effect, -/- lost interaction, ... state change.
* Calcium cation --- GUCA1B group (GUCA1B, GUCA1C, 106486081 [GUCA1], 106496142 [GUCA1])
* GUCA1B group -| GUCY2F/106487682 [GUCY2D_E]
* GUCY2F/106487682 [GUCY2D_E] -> 3',5'-Cyclic GMP
* 106495137 [RCVRN] -| GRK7
* 106495137 [RCVRN] --- Calcium cation
* Calcium cation --- CALML4/CALM2/CALM1
* CALML4/CALM2/CALM1 -| CNGA1/CNGB1
* 3',5'-Cyclic GMP --- CNGA1/CNGB1
* 106495137 [RCVRN] -+- Calcium cation
* GRK7 -| RHO/106496755 [RHO] (phosphorylation)
* RHO/106496755 [RHO] -> GNAT1/GNB1
* GNAT1/GNB1 -> PDE6B/106484917 [PDE6B]
* SAG -| RHO/106496755 [RHO]
* RGS9 -| GNAT1/GNB1
* Magnesium cation --- GUCA1B group
* GUCA1B group -> GUCY2F/106487682 [GUCY2D_E]
* RHO/106496755 [RHO] --- 11-cis-Retinal
* Retinal --- RHO/106496755 [RHO]
* 3',5'-Cyclic GMP -+- CNGA1/CNGB1

Genes:
* RHO (106494622): rhodopsin [K04250]
* 106496755: green-sensitive opsin [K04250]
* GRK7 (106485856): G protein-coupled receptor kinase 7 [K00909; EC 2.7.11.14]
* 106495137: visinin-like [K13764]
* SAG (106484474): S-antigen visual arrestin [K19627]
* GNAT1 (106495117): G protein subunit alpha transducin 1 [K04631]
* GNB1 (106485749): G protein subunit beta 1 [K04536]
* RGS9 (106493138): regulator of G-protein signaling 9 [K13765]
* PDE6B (106482504): phosphodiesterase 6B [K13756; EC 3.1.4.35]
* 106484917: rod cGMP-specific 3',5'-cyclic phosphodiesterase subunit beta-like [K13756; EC 3.1.4.35]
* 106487682: retinal guanylyl cyclase 1-like [K12321; EC 4.6.1.2]
* GUCY2F (106490807): guanylate cyclase 2F, retinal [K12322; EC 4.6.1.2]
* GUCA1B (106490979): guanylate cyclase activator 1B [K08328]
* 106486081: guanylyl cyclase-activating protein 1 [K08328]
* GUCA1C (106490624): guanylate cyclase activator 1C [K08328]
* 106496142: guanylyl cyclase-activating protein 1-like [K08328]
* SLC24A1 (106487661): solute carrier family 24 member 1 [K13749]
* CALML4 (106485365): calmodulin like 4 [K02183]
* CALM2 (106485452): calmodulin 2 [K02183]
* CALM1 (106482920): calmodulin 1 [K02183]
* CNGA1 (106490095): cyclic nucleotide gated channel alpha 1 [K04948]
* CNGB1 (106485785): cyclic nucleotide gated channel beta 1 [K04952]
